BLTP2
Organism: Homo sapiens
Evidence: text mining, prediction, high-throughput screens or automatic expansion of pathway diagrams; not curated as such by hand
Identifier: Q14667
Protein name: Bridge-like lipid transfer protein family member 2

Text-mined or predicted regulation:
1. Transcription factors without a cited paper, each regulates transcription of BLTP2: CTCF, E2F4, EGR1, ESR1, ETS1, FOXA1, HNF4A, STAT1, TFAP2C [PAZAR, DoRothEA confidence D]; EP300 [ENCODE-distal]; ETV1, GLYR1 [ReMap, DoRothEA confidence D]; FOS [JASPAR, PAZAR, DoRothEA confidence C]; ZNF263 [HOCOMOCO, PAZAR, DoRothEA confidence C]

Intercellular roles and location: intracellular, plasma membrane, secreted